Citric Acid Cycle in Myroides phaeus DSM 23313
Subsystem of EMBL GEMs Myroides phaeus DSM 23313, a genome-scale metabolic model of Myroides phaeus DSM 23313. It holds 13 reactions and 15 genes.
The model file names no subsystems; reactions are grouped by the subsystem or pathway that their identifiers have in BiGG, VMH, KEGG or MetaCyc, so a group may be only a fragment of its pathway.

1. Oxoglutarate dehydrogenase (dihydrolipoamide S-succinyltransferase), EC 2.3.1.61
   CoA + S Succinyldihydrolipoamide → Succinyl-CoA + Dihydrolipoamide  (cytosol)
   Genes: WP_090405653.1 or WP_090409387.1

2. Succinyl-CoA synthetase (ADP-forming), EC 6.2.1.5
   ATP + CoA + Succinate ⇌ ADP + Phosphate + Succinyl-CoA  (cytosol)
   Genes: WP_090408306.1 and WP_090408371.1

3. Fumarase, EC 4.2.1.2
   Fumarate + H2O ⇌ L-Malate  (cytosol)
   Genes: WP_090407556.1 or WP_090409459.1

4. Malate dehydrogenase, EC 1.1.1.37
   L-Malate + NAD+ ⇌ H+ + NADH + Oxaloacetate  (cytosol)
   Genes: WP_090409674.1

5. Citrate synthase, EC 2.3.3.3
   Acetyl-CoA + H2O + Oxaloacetate → Citrate + CoA + H+  (cytosol)
   Genes: WP_090410241.1

6. Aconitase, EC 4.2.1.3
   Citrate ⇌ Isocitrate  (cytosol)
   Genes: WP_090407189.1 or WP_090407194.1

7. Aconitase (half-reaction B, Isocitrate hydro-lyase), EC 4.2.1.3
   Cis-Aconitate + H2O ⇌ Isocitrate  (cytosol)
   Genes: WP_090407189.1

8. Isocitrate dehydrogenase (NADP), EC 1.1.1.42
   Isocitrate + NADP+ ⇌ 2-Oxoglutarate + CO2 + NADPH  (cytosol)
   Genes: WP_090410130.1

9. 2-Oxogluterate dehydrogenase, EC 2.3.1.61
   2-Oxoglutarate + CoA + NAD+ → CO2 + NADH + Succinyl-CoA  (cytosol)
   Genes: WP_090405653.1 and WP_090405656.1 and WP_090409782.1

10. 2 oxoglutarate decarboxylase, EC 4.1.1.71
   2-Oxoglutarate + H+ → CO2 + Succinic semialdehyde  (cytosol)
   Genes: WP_090406016.1

11. Aconitase (half-reaction A, Citrate hydro-lyase), EC 4.2.1.3
   Citrate ⇌ Cis-Aconitate + H2O  (cytosol)
   Genes: WP_090407189.1

12. Malate dehydrogenase (ubiquinone 8 as acceptor)
   L-Malate + Ubiquinone-8 → Oxaloacetate + Ubiquinol-8  (cytosol)
   Genes: WP_090406437.1

13. Malate dehydrogenase (menaquinone 8 as acceptor)
   L-Malate + Menaquinone 8 → Menaquinol 8 + Oxaloacetate  (cytosol)
   Genes: WP_090406437.1